Organism: Collinsella aerofaciens ATCC 25986. Proteins placed by automatic annotation (unreviewed entries).

Sub-pathway: UDP-N-acetyl-alpha-D-glucosamine from N-acetyl-alpha-D-glucosamine 1-phosphate
Step 1 of 1: UDP-N-acetylglucosamine diphosphorylase (EC 2.7.7.23); glucosamine-1-phosphate N-acetyltransferase (EC 2.3.1.157). Genes: glmU (GXM19_08115, A4EBP9)
  N-acetyl-alpha-D-glucosamine 1-phosphate + UTP + H(+) = UDP-N-acetyl-alpha-D-glucosamine + diphosphate [RHEA:13509]
  alpha-D-glucosamine 1-phosphate + acetyl-CoA = N-acetyl-alpha-D-glucosamine 1-phosphate + CoA + H(+) [RHEA:13725]

Pathway: UDP-N-acetyl-alpha-D-glucosamine biosynthesis (nucleotide-sugar biosynthesis) in Collinsella aerofaciens ATCC 25986.
